# Bacterial secretion system - Nocardia yamanashiensis
KEGG pathway nya03070
Organism: Nocardia yamanashiensis (Prokaryotes > Bacteria > Actinomycetota > Nocardia)
Genes are placed on KEGG's reference pathway by orthology. The organism may not use every step.
Class: Environmental Information Processing > Membrane transport

Genes
* secD (LTV02_06040): protein translocase subunit SecD [K03072]
* secF (LTV02_06045): protein translocase subunit SecF [K03074]
* secE (LTV02_24300): preprotein translocase subunit SecE [K03073]
* secG (LTV02_07405): preprotein translocase subunit SecG [K03075]
* secY (LTV02_23010): preprotein translocase subunit SecY [K03076]
* secY (LTV02_27100): preprotein translocase subunit SecY [K03076]
* yajC (LTV02_06035): preprotein translocase subunit YajC [K03210]
* yidC (LTV02_35030): membrane protein insertase YidC [K03217]
* yidC (LTV02_31535): membrane protein insertase YidC [K03217]
* secA (LTV02_20530): preprotein translocase subunit SecA [K03070; EC 7.4.2.8]
* ftsY (LTV02_01375): signal recognition particle-docking protein FtsY [K03110]
* ffh (LTV02_01400): signal recognition particle protein [K03106; EC 3.6.5.4]
* tatA (LTV02_13430): Sec-independent protein translocase subunit TatA [K03116]
* tatB (LTV02_21245): Sec-independent protein translocase protein TatB [K03117]
* tatC (LTV02_13425): twin-arginine translocase subunit TatC [K03118]
